(S)-3-hydroxy-3-methylglutaryl-CoA degradation in Marinobacter santoriniensis NKSG1

Class: Metabolic intermediate metabolism. Proteins placed by automatic annotation (unreviewed entries).

Sub-pathway: acetoacetate from (S)-3-hydroxy-3-methylglutaryl-CoA
Step 1 of 1: hydroxymethylglutaryl-CoA lyase (EC 4.1.3.4). Genes: MSNKSG1_02183 (M7CUZ8)
  (3S)-3-hydroxy-3-methylglutaryl-CoA = acetoacetate + acetyl-CoA [RHEA:24404]
